beta-Lactam resistance - Terrihabitans soli
KEGG pathway tso01501
Organism: Terrihabitans soli (Prokaryotes > Bacteria > Alphaproteobacteria > Terrihabitans)
Genes are placed on KEGG's reference pathway by orthology. The organism may not use every step.
Class: Human Diseases > Drug resistance: antimicrobial

The beta-lactam antibiotics are the most widely used group of antibiotics, which exert their effect by interfering with the structural crosslinking of peptidoglycans in bacterial cell walls. Over the past decades, a rapid increase in the number of beta-lactam-resistant clinical isolates is observed. Bacterial resistance to beta-lactam antibiotics can be achieved by any of the following strategies: producing inactivating enzymes called beta-lactamases, altering the beta-lactam targets of penicillin-binding proteins (PBPs), reducing transport of beta-lactams into the periplasmic space via changes in porins, and using the mechanisms for exclusion of beta-lactams by way of efflux pumps. Resistance may result from intrinsic properties of organisms, through gene mutations, and through plasmid- and transposon-specified genes.

Interactions and regulation (reference wiring, genes placed by orthology)
* Key: -> activation, -| inhibition, => induced expression, =| repressed expression, --- binding, -+- dissociation, ..> indirect effect, -/- lost interaction, ... state change.
* beta-Lactam antibiotics -| mrcA/pbpC/IZ6_10130 [mrcA]; IZ6_21540 [ftsI]; the complex of IZ6_12040 [acrB]/IZ6_06940 [acrB] + IZ6_06930 [acrA]/IZ6_12030 [acrA] + IZ6_14180 [tolC]
* beta-Lactam antibiotics -> IZ6_27440 [ampG] (indirect effect)
* IZ6_27440 [ampG] -> IZ6_14390 [nagZ] (indirect effect)

Genes
* IZ6_27440: permease [K08218]
* IZ6_14390: glycosyl hydrolase [K01207; EC 3.2.1.52]
* IZ6_06930: RND transporter MFP subunit [K03585]
* IZ6_12030: MexH family multidrug efflux RND transporter periplasmic adaptor subunit [K03585]
* IZ6_12040: acriflavin resistance protein [K18138]
* IZ6_06940: transporter [K18138]
* IZ6_14180: channel protein TolC [K12340]
* IZ6_10130: penicillin-binding protein [K05366; EC 2.4.99.28, 3.4.16.4]
* mrcA (IZ6_18300): penicillin-binding protein [K05366; EC 2.4.99.28, 3.4.16.4]
* pbpC (IZ6_31370): penicillin-binding protein [K05366; EC 2.4.99.28, 3.4.16.4]
* IZ6_21540: penicillin-binding protein [K03587; EC 3.4.16.4]
